Purine metabolism - Gadus morhua (Atlantic cod)
KEGG pathway gmh00230
Organism: Gadus morhua (Atlantic cod) (Eukaryotes > Animals > Fishes > other Teleostei)
The steps and any description are KEGG's general ones. This genome's genes are matched to them by orthology.
Class: Metabolism > Nucleotide metabolism

De novo purine biosynthesis, PRPP + glutamine => IMP (module M00048, complete in this genome):
1) 5-Phospho-alpha-D-ribose 1-diphosphate + L-Glutamine => 5-Phosphoribosylamine. 5-Phosphoribosylamine + Diphosphate + L-Glutamate <=> L-Glutamine + 5-Phospho-alpha-D-ribose 1-diphosphate + H2O (R01072, EC 2.4.2.14). Catalysed by amidophosphoribosyltransferase: ppat (115555974).
2) 5-Phosphoribosylamine => 5'-Phosphoribosylglycinamide. ATP + 5-Phosphoribosylamine + Glycine <=> ADP + Orthophosphate + 5'-Phosphoribosylglycinamide (R04144, EC 6.3.4.13). Catalysed by phosphoribosylamine--glycine ligase / phosphoribosylglycinamide formyltransferase / phosphoribosylformylglycinamidine cyclo-ligase: gart (115543686).
3) 5'-Phosphoribosylglycinamide => 5'-Phosphoribosyl-N-formylglycinamide. 10-Formyltetrahydrofolate + 5'-Phosphoribosylglycinamide <=> Tetrahydrofolate + 5'-Phosphoribosyl-N-formylglycinamide (R04325, EC 2.1.2.2). Catalysed by phosphoribosylamine--glycine ligase / phosphoribosylglycinamide formyltransferase / phosphoribosylformylglycinamidine cyclo-ligase: gart.
4) 5'-Phosphoribosyl-N-formylglycinamide => 2-(Formamido)-N1-(5'-phosphoribosyl)acetamidine. ATP + 5'-Phosphoribosyl-N-formylglycinamide + L-Glutamine + H2O <=> ADP + Orthophosphate + 2-(Formamido)-N1-(5'-phosphoribosyl)acetamidine + L-Glutamate (R04463, EC 6.3.5.3). Catalysed by phosphoribosylformylglycinamidine synthase: pfas (115555433).
5) 2-(Formamido)-N1-(5'-phosphoribosyl)acetamidine => Aminoimidazole ribotide. ATP + 2-(Formamido)-N1-(5'-phosphoribosyl)acetamidine <=> ADP + Orthophosphate + Aminoimidazole ribotide (R04208, EC 6.3.3.1). Catalysed by phosphoribosylamine--glycine ligase / phosphoribosylglycinamide formyltransferase / phosphoribosylformylglycinamidine cyclo-ligase: gart.
6) Aminoimidazole ribotide => 5-Carboxyamino-1-(5-phospho-D-ribosyl)imidazole. Reaction R07404. No gene is listed for this step.
7) 5-Carboxyamino-1-(5-phospho-D-ribosyl)imidazole <=> 1-(5-Phospho-D-ribosyl)-5-amino-4-imidazolecarboxylate. Reaction R07405. No gene is listed for this step.
  Alternative to steps 6-7: Aminoimidazole ribotide <=> 1-(5-Phospho-D-ribosyl)-5-amino-4-imidazolecarboxylate. 1-(5-Phospho-D-ribosyl)-5-amino-4-imidazolecarboxylate <=> Aminoimidazole ribotide + CO2 (R04209, EC 4.1.1.21). Catalysed by phosphoribosylaminoimidazole carboxylase / phosphoribosylaminoimidazole-succinocarboxamide synthase: 115555973, paics (115555976).
8) 1-(5-Phospho-D-ribosyl)-5-amino-4-imidazolecarboxylate <=> 1-(5'-Phosphoribosyl)-5-amino-4-(N-succinocarboxamide)-imidazole. ATP + 1-(5-Phospho-D-ribosyl)-5-amino-4-imidazolecarboxylate + L-Aspartate <=> ADP + Orthophosphate + 1-(5'-Phosphoribosyl)-5-amino-4-(N-succinocarboxamide)-imidazole (R04591, EC 6.3.2.6). Catalysed by phosphoribosylaminoimidazole carboxylase / phosphoribosylaminoimidazole-succinocarboxamide synthase: 115555973, paics.
9) 1-(5'-Phosphoribosyl)-5-amino-4-(N-succinocarboxamide)-imidazole <=> 1-(5'-Phosphoribosyl)-5-amino-4-imidazolecarboxamide. 1-(5'-Phosphoribosyl)-5-amino-4-(N-succinocarboxamide)-imidazole <=> Fumarate + 1-(5'-Phosphoribosyl)-5-amino-4-imidazolecarboxamide (R04559, EC 4.3.2.2). Catalysed by adenylosuccinate lyase: adsl (115535561).
10) 1-(5'-Phosphoribosyl)-5-amino-4-imidazolecarboxamide => 1-(5'-Phosphoribosyl)-5-formamido-4-imidazolecarboxamide. 10-Formyltetrahydrofolate + 1-(5'-Phosphoribosyl)-5-amino-4-imidazolecarboxamide <=> Tetrahydrofolate + 1-(5'-Phosphoribosyl)-5-formamido-4-imidazolecarboxamide (R04560, EC 2.1.2.3). Catalysed by phosphoribosylaminoimidazolecarboxamide formyltransferase / IMP cyclohydrolase: atic (115558503).
11) 1-(5'-Phosphoribosyl)-5-formamido-4-imidazolecarboxamide <=> IMP. IMP + H2O <=> 1-(5'-Phosphoribosyl)-5-formamido-4-imidazolecarboxamide (R01127, EC 3.5.4.10). Catalysed by phosphoribosylaminoimidazolecarboxamide formyltransferase / IMP cyclohydrolase: atic.

Adenine ribonucleotide degradation, AMP => Urate (module M00958, complete in this genome):
1) AMP => IMP. Reaction R00181. No gene is listed for this step.
2) IMP => Inosine. IMP + H2O <=> Inosine + Orthophosphate (R01126, EC 3.1.3.5). Catalysed by 5'-nucleotidase: 115533947, 115550496.
3) From the substrate of step 1: AMP => Adenosine. AMP + H2O <=> Adenosine + Orthophosphate (R00183, EC 3.1.3.5). Catalysed by 5'-nucleotidase: 115533947, 115550496.
4) Adenosine => Inosine. Adenosine + H2O <=> Inosine + Ammonia (R01560, EC 3.5.4.4). Catalysed by adenosine deaminase: ada (115548947); adenosine deaminase CECR1: ada2b (115531960), ada2a (115550428).
5) Inosine <=> Hypoxanthine. Inosine + Orthophosphate <=> Hypoxanthine + alpha-D-Ribose 1-phosphate (R01863, EC 2.4.2.1). Catalysed by purine-nucleoside phosphorylase: pnp4a (115557518).
6) Hypoxanthine => Xanthine. Hypoxanthine + NAD+ + H2O <=> Xanthine + NADH + H+ (R01768, EC 1.17.1.4). Catalysed by xanthine dehydrogenase/oxidase: xdh (115542034). Alternatively: Hypoxanthine + Oxygen + H2O <=> Xanthine + Hydrogen peroxide (R01769, EC 1.17.3.2). Catalysed by xanthine dehydrogenase/oxidase: xdh.
7) Xanthine => Urate. Xanthine + NAD+ + H2O <=> Urate + NADH + H+ (R02103, EC 1.17.1.4). Catalysed by xanthine dehydrogenase/oxidase: xdh. Alternatively: Xanthine + H2O + Oxygen <=> Urate + Hydrogen peroxide (R02107, EC 1.17.3.2). Catalysed by xanthine dehydrogenase/oxidase: xdh.

Adenine ribonucleotide biosynthesis, IMP => ADP,ATP (module M00049, complete in this genome):
1) IMP => N6-(1,2-Dicarboxyethyl)-AMP. GTP + IMP + L-Aspartate <=> GDP + Orthophosphate + N6-(1,2-Dicarboxyethyl)-AMP (R01135, EC 6.3.4.4). Catalysed by adenylosuccinate synthase: adss1 (115543933), adss2l (115547217), adss2 (115559845).
2) N6-(1,2-Dicarboxyethyl)-AMP => AMP. N6-(1,2-Dicarboxyethyl)-AMP <=> Fumarate + AMP (R01083, EC 4.3.2.2). Catalysed by adenylosuccinate lyase: adsl.
3) AMP <=> ADP. ATP + AMP <=> 2 ADP (R00127, EC 2.7.4.3). Catalysed by adenylate kinase: ak6 (115545235); adenylate/nucleoside-diphosphate kinase: ak9 (115534771). Alternatively: Nucleoside triphosphate + AMP <=> NDP + ADP (R00333, EC 2.7.4.10). Catalysed by nucleoside-triphosphate--adenylate kinase: ak3 (115542026).
4) ADP <=> ATP. ATP + NDP <=> ADP + Nucleoside triphosphate (R00331, EC 2.7.4.6). Catalysed by nucleoside-diphosphate kinase: nme2a (115531448), nme3 (115531883), nme6 (115534732), 115534945, nme7 (115555368), nme4 (115560246); adenylate/nucleoside-diphosphate kinase: ak9.

Guanine ribonucleotide degradation, GMP => Urate (module M00959, complete in this genome):
1) GMP => Guanosine. GMP + H2O <=> Guanosine + Orthophosphate (R01227, EC 3.1.3.5). Catalysed by 5'-nucleotidase: 115533947, 115550496.
2) Guanosine <=> Guanine. Guanosine + Orthophosphate <=> Guanine + alpha-D-Ribose 1-phosphate (R02147, EC 2.4.2.1). Catalysed by purine-nucleoside phosphorylase: pnp4a.
3) Guanine => Xanthine. Guanine + H2O <=> Xanthine + Ammonia (R01676, EC 3.5.4.3). Catalysed by guanine deaminase: gda (115545579).
4) Xanthine => Urate. Reaction R02103 (xdh), as in step 7 of module M00958. Alternatively: Reaction R02107 (xdh), as in step 7 of module M00958.

Purine degradation, xanthine => urea (module M00546, partly present):
1) Xanthine => Urate. Reaction R02103 (xdh), as in step 7 of module M00958. Alternatively: Reaction R02107 (xdh), as in step 7 of module M00958.
2) Urate => 5-Hydroxyisourate. Urate + Oxygen + H2O <=> 5-Hydroxyisourate + Hydrogen peroxide (R02106, EC 1.7.3.3). Catalysed by urate oxidase: uox (115555417).
3) 5-Hydroxyisourate => 5-Hydroxy-2-oxo-4-ureido-2,5-dihydro-1H-imidazole-5-carboxylate. 5-Hydroxyisourate + H2O <=> 5-Hydroxy-2-oxo-4-ureido-2,5-dihydro-1H-imidazole-5-carboxylate (R06601, EC 3.5.2.17). Catalysed by 5-hydroxyisourate hydrolase: uraha (115558272).
4) 5-Hydroxy-2-oxo-4-ureido-2,5-dihydro-1H-imidazole-5-carboxylate => (S)-Allantoin. 5-Hydroxy-2-oxo-4-ureido-2,5-dihydro-1H-imidazole-5-carboxylate <=> (S)-Allantoin + CO2 (R06604, EC 4.1.1.97). Catalysed by 2-oxo-4-hydroxy-4-carboxy-5-ureidoimidazoline decarboxylase: urad (115537638).
5) (S)-Allantoin <=> Allantoate. (S)-Allantoin + H2O <=> Allantoate (R02425, EC 3.5.2.5). Catalysed by allantoinase: zgc:103559 (115555123).
6) Allantoate <=> Urea. Reaction R02422. No gene is listed for this step.

Guanine ribonucleotide biosynthesis, IMP => GDP,GTP (module M00050, partly present):
1) IMP => Xanthosine 5'-phosphate. Reaction R01130. No gene is listed for this step.
2) Xanthosine 5'-phosphate => GMP. ATP + Xanthosine 5'-phosphate + Ammonia <=> AMP + Diphosphate + GMP (R01230, EC 6.3.5.2). Catalysed by GMP synthase (glutamine-hydrolysing): gmps (115561279). Alternatively: ATP + Xanthosine 5'-phosphate + L-Glutamine + H2O <=> AMP + Diphosphate + GMP + L-Glutamate (R01231, EC 6.3.5.2). Catalysed by GMP synthase (glutamine-hydrolysing): gmps.
3) GMP <=> GDP. ATP + GMP <=> ADP + GDP (R00332, EC 2.7.4.8). Catalysed by guanylate kinase: guk1b (115556285).
4) GDP <=> GTP. ATP + GDP <=> ADP + GTP (R00330, EC 2.7.4.6). Catalysed by nucleoside-diphosphate kinase: nme2a, nme3, nme6, 115534945, nme7, nme4; adenylate/nucleoside-diphosphate kinase: ak9.

Further reactions:
  D-Ribose 5-phosphate => 5-Phospho-alpha-D-ribose 1-diphosphate. ATP + D-Ribose 5-phosphate <=> AMP + 5-Phospho-alpha-D-ribose 1-diphosphate (R01049, EC 2.7.6.1). Catalysed by ribose-phosphate pyrophosphokinase: 115541793.
  1-(5'-Phosphoribosyl)-5-amino-4-imidazolecarboxamide <=> 5-Amino-4-imidazolecarboxyamide. 1-(5'-Phosphoribosyl)-5-amino-4-imidazolecarboxamide + Diphosphate <=> 5-Amino-4-imidazolecarboxyamide + 5-Phospho-alpha-D-ribose 1-diphosphate (R04378, EC 2.4.2.7). Catalysed by adenine phosphoribosyltransferase: aprt (115560214).
  Hypoxanthine => IMP. IMP + Diphosphate <=> Hypoxanthine + 5-Phospho-alpha-D-ribose 1-diphosphate (R01132, EC 2.4.2.8). Catalysed by hypoxanthine phosphoribosyltransferase: hprt1l (115551373), hprt1 (115552895).
  Adenine <=> Deoxyadenosine. Deoxyadenosine + Orthophosphate <=> Adenine + 2-Deoxy-D-ribose 1-phosphate (R02557, EC 2.4.2.1). Catalysed by purine-nucleoside phosphorylase: pnp4a.
  Deoxyadenosine => dAMP. ATP + Deoxyadenosine <=> ADP + dAMP (R02089, EC 2.7.1.76). Catalysed by deoxycitidine/deoxyadenosine/deoxyguanosine kinase: dck (115541397), 115547864.
  dAMP <=> dADP. ATP + dAMP <=> ADP + dADP (R01547, EC 2.7.4.3). Catalysed by adenylate kinase: ak6; adenylate/nucleoside-diphosphate kinase: ak9.
  dADP <=> dATP. ATP + dADP <=> ADP + dATP (R01137, EC 2.7.4.6). Catalysed by nucleoside-diphosphate kinase: nme2a, nme3, nme6, 115534945, nme7, nme4; adenylate/nucleoside-diphosphate kinase: ak9.
  dAMP <=> Deoxyadenosine. dAMP + H2O <=> Deoxyadenosine + Orthophosphate (R02088, EC 3.1.3.5, 3.1.3.89). Catalysed by 5'-nucleotidase: 115533947, 115550496; 5'-deoxynucleotidase: hddc2 (115534670).
  Deoxyadenosine => Deoxyinosine. Deoxyadenosine + H2O <=> Deoxyinosine + Ammonia (R02556, EC 3.5.4.4). Catalysed by adenosine deaminase: ada; adenosine deaminase CECR1: ada2b, ada2a.
  Deoxyinosine <=> Hypoxanthine. Deoxyinosine + Orthophosphate <=> Hypoxanthine + 2-Deoxy-D-ribose 1-phosphate (R02748, EC 2.4.2.1). Catalysed by purine-nucleoside phosphorylase: pnp4a.
  Adenine => 8-Hydroxyadenine. Adenine + NAD+ + H2O <=> 8-Hydroxyadenine + NADH + H+ (R12987, EC 1.17.1.4). Catalysed by xanthine dehydrogenase/oxidase: xdh.
  8-Hydroxyadenine => 2,8-Dihydroxyadenine. 8-Hydroxyadenine + NAD+ + H2O <=> 2,8-Dihydroxyadenine + NADH + H+ (R12988, EC 1.17.1.4). Catalysed by xanthine dehydrogenase/oxidase: xdh.
  8-Hydroxyadenine => 2,8-Dihydroxyadenine. 8-Hydroxyadenine + H2O + Oxygen <=> 2,8-Dihydroxyadenine + Hydrogen peroxide (R12990, EC 1.17.3.2). Catalysed by xanthine dehydrogenase/oxidase: xdh.
  Adenine => 8-Hydroxyadenine. Adenine + H2O + Oxygen <=> 8-Hydroxyadenine + Hydrogen peroxide (R12989, EC 1.17.3.2). Catalysed by xanthine dehydrogenase/oxidase: xdh.
  AMP <=> Adenine. AMP + Diphosphate <=> Adenine + 5-Phospho-alpha-D-ribose 1-diphosphate (R00190, EC 2.4.2.7). Catalysed by adenine phosphoribosyltransferase: aprt.
  Adenosine <=> AMP. ATP + Adenosine <=> ADP + AMP (R00185, EC 2.7.1.20). Catalysed by adenosine kinase: adkb (115530833).
  Adenosine <=> Adenine. Adenosine + Orthophosphate <=> Adenine + alpha-D-Ribose 1-phosphate (R01561, EC 2.4.2.1). Catalysed by purine-nucleoside phosphorylase: pnp4a.
  Xanthine => Xanthosine 5'-phosphate. Xanthosine 5'-phosphate + Diphosphate <=> Xanthine + 5-Phospho-alpha-D-ribose 1-diphosphate (R02142, EC 2.4.2.8). Catalysed by hypoxanthine phosphoribosyltransferase: hprt1l, hprt1.
  Xanthosine 5'-phosphate => Xanthosine. Xanthosine 5'-phosphate + H2O <=> Xanthosine + Orthophosphate (R02719, EC 3.1.3.5). Catalysed by 5'-nucleotidase: 115533947, 115550496.
  Xanthosine <=> Xanthine. Xanthosine + Orthophosphate <=> Xanthine + alpha-D-Ribose 1-phosphate (R02297, EC 2.4.2.1). Catalysed by purine-nucleoside phosphorylase: pnp4a.
  P1,P4-Bis(5'-adenosyl)tetraphosphate => ATP. P1,P4-Bis(5'-adenosyl)tetraphosphate + H2O <=> ATP + AMP (R00184, EC 3.6.1.17). Catalysed by bis(5'-nucleosidyl)-tetraphosphatase: nudt2 (115556768).
  ATP => ADP. ATP + H2O <=> ADP + Orthophosphate (R00086, EC 3.6.1.15, 3.6.1.-). Catalysed by adenosinetriphosphatase: entpd2b (115532089); nucleoside-triphosphatase: ntpcr (115560227).
  ATP => 3',5'-Cyclic AMP. ATP <=> 3',5'-Cyclic AMP + Diphosphate (R00089, EC 4.6.1.1). Catalysed by adenylate cyclase 1: 115549403, adcy1a (115556191); adenylate cyclase 2: adcy2b (115535677), adcy2a (115554233); adenylate cyclase 3: adcy3b (115534062), adcy3a (115554026); adenylate cyclase 5: adcy5 (115532915); adenylate cyclase 6: 115543327, adcy6 (115545972); adenylate cyclase 7: adcy7 (115559118); adenylate cyclase 8: si:dkey-206f10.1 (115534465), adcy8 (115548599); adenylate cyclase 9: adcy9b (115532766), adcy9a (115540342).
  3',5'-Cyclic AMP => AMP. 3',5'-Cyclic AMP + H2O <=> AMP (R00191, EC 3.1.4.17, 3.1.4.53). Catalysed by cAMP-specific phosphodiesterase 4: pde4a (115532918), 115548241, pde4ba (115555279), 115555341; cGMP-inhibited 3',5'-cyclic phosphodiesterase B: pde3b (115558953); dual 3',5'-cyclic-AMP and -GMP phosphodiesterase 11: pde11a (115533495); calcium/calmodulin-dependent 3',5'-cyclic nucleotide phosphodiesterase: pde1a (115533571), 115537439, pde1b (115556596); cGMP-dependent 3',5'-cyclic phosphodiesterase: pde2a (115560880); high affinity cAMP-specific 3',5'-cyclic phosphodiesterase 7: pde7b (115534805), pde7a (115536976), pde7a (115549409); high affinity cAMP-specific and IBMX-insensitive 3',5'-cyclic phosphodiesterase 8: pde8b (115541917), pde8a (115558177); cAMP and cAMP-inhibited cGMP 3',5'-cyclic phosphodiesterase 10: pde10a (115559903).
  GMP => IMP. IMP + Ammonia + NADP+ <=> GMP + NADPH + H+ (R01134, EC 1.7.1.7). Catalysed by GMP reductase: gmpr2 (115529083).
  Guanine => GMP. GMP + Diphosphate <=> Guanine + 5-Phospho-alpha-D-ribose 1-diphosphate (R01229, EC 2.4.2.8). Catalysed by hypoxanthine phosphoribosyltransferase: hprt1l, hprt1.
  GDP => GMP. GDP + H2O <=> GMP + Orthophosphate (R00328, EC 3.6.1.6). Catalysed by ectonucleoside triphosphate diphosphohydrolase 5/6: 115534069, entpd5a (115544163), entpd6 (115559688); soluble calcium-activated nucleotidase 1: cant1a (115531575); ectonucleoside triphosphate diphosphohydrolase 4: entpd4 (115545581).
  dGDP <=> dGTP. ATP + dGDP <=> ADP + dGTP (R01857, EC 2.7.4.6). Catalysed by nucleoside-diphosphate kinase: nme2a, nme3, nme6, 115534945, nme7, nme4; adenylate/nucleoside-diphosphate kinase: ak9.
  dGTP => dGMP. dGTP + H2O <=> dGMP + Diphosphate (R01855, EC 3.6.1.-). Catalysed by XTP/dITP diphosphohydrolase: itpa (115555510).
  dGMP <=> Deoxyguanosine. dGMP + H2O <=> Deoxyguanosine + Orthophosphate (R01968, EC 3.1.3.5, 3.1.3.89). Catalysed by 5'-nucleotidase: 115533947, 115550496; 5'-deoxynucleotidase: hddc2.
  Deoxyguanosine <=> dGMP. ATP + Deoxyguanosine <=> ADP + dGMP (R01967, EC 2.7.1.113). Catalysed by deoxycitidine/deoxyadenosine/deoxyguanosine kinase: dck, 115547864; deoxyguanosine kinase: 115545380.
  dGMP <=> dGDP. ATP + dGMP <=> ADP + dGDP (R02090, EC 2.7.4.8). Catalysed by guanylate kinase: guk1b.
  N6-Succino-2-amino-2'-deoxyadenylate => dZMP. N6-Succino-2-amino-2'-deoxyadenylate <=> dZMP + Fumarate (R12851, EC 4.3.2.2). Catalysed by adenylosuccinate lyase: adsl.
  dZMP => dZDP. dZMP + ATP <=> dZDP + ADP (R12852, EC 2.7.4.8). Catalysed by guanylate kinase: guk1b.
  dZDP => dZTP. dZDP + ATP <=> dZTP + ADP (R12853, EC 2.7.4.6). Catalysed by nucleoside-diphosphate kinase: nme2a, nme3, nme6, 115534945, nme7, nme4.
  Deoxyguanosine <=> Guanine. Deoxyguanosine + Orthophosphate <=> Guanine + 2-Deoxy-D-ribose 1-phosphate (R01969, EC 2.4.2.1). Catalysed by purine-nucleoside phosphorylase: pnp4a.
  Guanosine 3'-diphosphate 5'-triphosphate <=> Guanosine 3',5'-bis(diphosphate). Guanosine 3'-diphosphate 5'-triphosphate + H2O <=> Guanosine 3',5'-bis(diphosphate) + Orthophosphate (R03409, EC 3.6.1.11). Catalysed by exopolyphosphatase: prune1 (115545165).
  Guanosine 3',5'-bis(diphosphate) <=> GDP. Guanosine 3',5'-bis(diphosphate) + H2O <=> GDP + Diphosphate (R00336, EC 3.1.7.2). Catalysed by guanosine-3',5'-bis(diphosphate) 3'-pyrophosphohydrolase: hddc3 (115559259).
  GTP => 3',5'-Cyclic GMP. GTP <=> 3',5'-Cyclic GMP + Diphosphate (R00434, EC 4.6.1.1, 4.6.1.2). Catalysed by guanylate cyclase, other: 115552552; adenylate cyclase 1: 115549403, adcy1a; adenylate cyclase 2: adcy2b, adcy2a; adenylate cyclase 3: adcy3b, adcy3a; adenylate cyclase 5: adcy5; adenylate cyclase 6: 115543327, adcy6; adenylate cyclase 7: adcy7; adenylate cyclase 8: si:dkey-206f10.1, adcy8; adenylate cyclase 9: adcy9b, adcy9a; guanylate cyclase soluble subunit alpha: gucy1a1 (115540010), gucy1a2 (115561792); guanylate cyclase soluble subunit beta: gucy1b1 (115540011), gucy1b2 (115547070); atrial natriuretic peptide receptor 2: 115555767; guanylate cyclase 2G: gucy2g (115531684).
  3',5'-Cyclic GMP => GMP. 3',5'-Cyclic GMP + H2O <=> GMP (R01234, EC 3.1.4.17, 3.1.4.35). Catalysed by rod cGMP-specific 3',5'-cyclic phosphodiesterase subunit alpha: pde6a (115552696); cGMP-inhibited 3',5'-cyclic phosphodiesterase B: pde3b; dual 3',5'-cyclic-AMP and -GMP phosphodiesterase 11: pde11a; calcium/calmodulin-dependent 3',5'-cyclic nucleotide phosphodiesterase: pde1a, 115537439, pde1b; rod cGMP-specific 3',5'-cyclic phosphodiesterase subunit beta: pde6b (115542117); cone cGMP-specific 3',5'-cyclic phosphodiesterase subunit alpha': pde6c (115531493); retinal rod rhodopsin-sensitive cGMP 3',5'-cyclic phosphodiesterase subunit delta: pde6d (115556068); retinal rod rhodopsin-sensitive cGMP 3',5'-cyclic phosphodiesterase subunit gamma: pde6gb (115531073), 115541116; high affinity cGMP-specific 3',5'-cyclic phosphodiesterase 9: pde9aa (115533119), 115542294; cGMP-specific 3',5'-cyclic phosphodiesterase: pde5ab (115529558); cGMP-dependent 3',5'-cyclic phosphodiesterase: pde2a; cAMP and cAMP-inhibited cGMP 3',5'-cyclic phosphodiesterase 10: pde10a.
  GTP => P1,P4-Bis(5'-guanosyl) tetraphosphate. P1,P4-Bis(5'-guanosyl) tetraphosphate + H2O <=> GTP + GMP (R01232, EC 3.6.1.17). Catalysed by bis(5'-nucleosidyl)-tetraphosphatase: nudt2.
  P1,P3-Bis(5'-adenosyl) triphosphate => ADP. P1,P3-Bis(5'-adenosyl) triphosphate + H2O <=> ADP + AMP (R00187, EC 3.6.1.29). Catalysed by bis(5'-adenosyl)-triphosphatase: fhit (115556594).
  IDP <=> ITP. ATP + IDP <=> ADP + ITP (R00722, EC 2.7.4.6). Catalysed by nucleoside-diphosphate kinase: nme2a, nme3, nme6, 115534945, nme7, nme4; adenylate/nucleoside-diphosphate kinase: ak9.
  ITP => IMP. ITP + H2O <=> IMP + Diphosphate (R00720, EC 3.6.1.66). Catalysed by XTP/dITP diphosphohydrolase: itpa.
  IDP => IMP. IDP + H2O <=> IMP + Orthophosphate (R00961, EC 3.6.1.6, 3.6.1.64). Catalysed by ectonucleoside triphosphate diphosphohydrolase 5/6: 115534069, entpd5a, entpd6; soluble calcium-activated nucleotidase 1: cant1a; ectonucleoside triphosphate diphosphohydrolase 4: entpd4; U8 snoRNA-decapping enzyme: zgc:103759 (115541557).
  ADP-ribose => D-Ribose 5-phosphate. ADP-ribose + H2O <=> AMP + D-Ribose 5-phosphate (R01054, EC 3.6.1.13, 3.6.1.53). Catalysed by manganese-dependent ADP-ribose/CDP-alcohol diphosphatase: adprm (115530957); ADP-ribose diphosphatase / 8-oxo-dGDP phosphatase / ADP-D-ribose pyrophosphorylase: nudt5 (115542867); ADP-ribose diphosphatase: nudt9 (115532241).
  alpha-D-Ribose 1-phosphate <=> D-Ribose 5-phosphate (R01057, EC 5.4.2.2, 5.4.2.7). Catalysed by phosphoglucomutase: 115549387, pgm1 (115555134); phosphoglucomutase / phosphopentomutase: pgm2 (115540303).
  P1,P4-Bis(5'-xanthosyl) tetraphosphate => XTP. P1,P4-Bis(5'-xanthosyl) tetraphosphate + H2O <=> XTP + Xanthosine 5'-phosphate (R02805, EC 3.6.1.17). Catalysed by bis(5'-nucleosidyl)-tetraphosphatase: nudt2.
  XTP => Xanthosine 5'-phosphate. XTP + H2O <=> Xanthosine 5'-phosphate + Diphosphate (R02720, EC 3.6.1.66). Catalysed by XTP/dITP diphosphohydrolase: itpa.
  dIDP <=> dITP. ATP + dIDP <=> ADP + dITP (R03530, EC 2.7.4.6). Catalysed by nucleoside-diphosphate kinase: nme2a, nme3, nme6, 115534945, nme7, nme4; adenylate/nucleoside-diphosphate kinase: ak9.
  dITP => 2'-Deoxyinosine 5'-phosphate. dITP + H2O <=> 2'-Deoxyinosine 5'-phosphate + Diphosphate (R03531, EC 3.6.1.66). Catalysed by XTP/dITP diphosphohydrolase: itpa.
  dIDP => 2'-Deoxyinosine 5'-phosphate. dIDP + H2O <=> 2'-Deoxyinosine 5'-phosphate + Orthophosphate (R10235, EC 3.6.1.64). Catalysed by U8 snoRNA-decapping enzyme: zgc:103759.
  Sulfate => Adenylyl sulfate. ATP + Sulfate <=> Diphosphate + Adenylyl sulfate (R00529, EC 2.7.7.4). Catalysed by 3'-phosphoadenosine 5'-phosphosulfate synthase: papss1 (115540347), 115559783.
  Adenylyl sulfate => 3'-Phosphoadenylyl sulfate. ATP + Adenylyl sulfate <=> ADP + 3'-Phosphoadenylyl sulfate (R00509, EC 2.7.1.25). Catalysed by 3'-phosphoadenosine 5'-phosphosulfate synthase: papss1, 115559783.

Modules complete in this genome:
  De novo purine biosynthesis, PRPP + glutamine => IMP (M00048)
  Adenine ribonucleotide biosynthesis, IMP => ADP,ATP (M00049)
  PRPP biosynthesis, ribose-5P => PRPP (M00005)
  Guanine ribonucleotide degradation, GMP => Urate (M00959)
  Adenine ribonucleotide degradation, AMP => Urate (M00958)
